Pathway: Polycomb repressive complex - Atta colombica
KEGG pathway acoc03083
Organism: Atta colombica (Eukaryotes > Animals > Insects > Hymenoptera)
Genes are placed on KEGG's reference pathway by orthology. The organism may not use every step.
Only part of this genome's gene assignments is listed here.
Class: Genetic Information Processing > Chromosome

Genes
* SkpA (108687439): S-phase kinase-associated protein 1 [K03094]
* CkIIbeta (108692866): casein kinase II subunit beta [K03115]
* Max (108692496): Max protein [K04453]
* Dp (108690020): transcription factor Dp-1 [K04683]
* HDAC1 (108688844): histone deacetylase Rpd3 isoform X1 [K06067; EC 3.5.1.98]
* 108690238: histone deacetylase Rpd3-like [K06067; EC 3.5.1.98]
* eff (108691034): ubiquitin-conjugating enzyme E2-17 kDa [K06689; EC 2.3.2.23]
* calypso (108694717): ubiquitin carboxyl-terminal hydrolase calypso [K08588; EC 3.4.19.12]
* 108688498: transcription factor YY [K09201]
* FoxK (108685179): forkhead box protein K [K09404]
* sxc (108692550): UDP-N-acetylglucosamine--peptide N-acetylglucosaminyltransferase 110 kDa subunit isoform X1 [K09667; EC 2.4.1.255]
* Kdm2 (108686307): jmjC domain-containing histone demethylation protein 1 [K10276; EC 1.14.11.27]
* Caf1-55 (108689707): histone-binding protein RBBP4 [K10752]
* E(z) (108685597): histone-lysine N-methyltransferase E(z) isoform X1 [K11430; EC 2.1.1.356]
* Scm (108692886): polycomb protein SCMH1 [K11461]
* 108691360: polycomb protein EED [K11462]
* Su(z)12 (108692976): polycomb protein SUZ12 [K11463]
* RYBP (108688478): YY1-associated factor 2 [K11468]
* Asx (108693006): additional sex combs-like protein [K11471]
* Jarid2 (108694187): protein Jumonji [K11478]
* aurB (108692761): aurora kinase B [K11479; EC 2.7.11.1]
* Pcl (108694649): metal regulatory transcription factor 2 [K11485]
* l(3)73Ah (108688112): polycomb group RING finger protein 3 [K11488]
* wap (108688916): LOW QUALITY PROTEIN: DDB1- and CUL4-associated factor 7 [K11805]
* Usp7 (108684419): ubiquitin carboxyl-terminal hydrolase 7 [K11838; EC 3.4.19.12]
* Usp16-45 (108690610): ubiquitin carboxyl-terminal hydrolase 45 isoform X1 [K11844; EC 3.4.19.12]
* 108690308: pre-rRNA-processing protein IPI1 [K14827]
* wds (108689485): COMPASS component SWD3 [K14963]
* Hcf (108693706): host cell factor 1 [K14966]
* jing (108684227): zinc finger protein AEBP2 [K17452]
* 108691960: methyl-CpG-binding domain protein 5 [K23219]
